Vesicle trafficking > post-Golgi trafficking > clathrin coated vesicle (CCV) machinery > AP-1 trans-Golgi network cargo adaptor complex
Secale cereale, MapMan bin assignment (PLAZA 5.0)

Identifier: 22.3.1.2
Parent bin: Vesicle trafficking > post-Golgi trafficking > clathrin coated vesicle (CCV) machinery
Child terms with annotated genes: Vesicle trafficking > post-Golgi trafficking > clathrin coated vesicle (CCV) machinery > AP-1 trans-Golgi network cargo adaptor complex > large subunit gamma (AP1G) (3); Vesicle trafficking > post-Golgi trafficking > clathrin coated vesicle (CCV) machinery > AP-1 trans-Golgi network cargo adaptor complex > large subunit beta (AP1/2B) (2); Vesicle trafficking > post-Golgi trafficking > clathrin coated vesicle (CCV) machinery > AP-1 trans-Golgi network cargo adaptor complex > medium subunit mu (AP1M) (2); Vesicle trafficking > post-Golgi trafficking > clathrin coated vesicle (CCV) machinery > AP-1 trans-Golgi network cargo adaptor complex > small subunit sigma (AP1S) (3)

Vesicle trafficking > post-Golgi trafficking > clathrin coated vesicle (CCV) machinery > AP-1 trans-Golgi network cargo adaptor complex > large subunit gamma (AP1G) (3):
- GWHGASIY021549
- GWHGASIY034189
- GWHGASIY035067

Vesicle trafficking > post-Golgi trafficking > clathrin coated vesicle (CCV) machinery > AP-1 trans-Golgi network cargo adaptor complex > large subunit beta (AP1/2B) (2):
GWHGASIY003937, GWHGASIY019660

Vesicle trafficking > post-Golgi trafficking > clathrin coated vesicle (CCV) machinery > AP-1 trans-Golgi network cargo adaptor complex > medium subunit mu (AP1M) (2):
GWHGASIY004616, GWHGASIY015607

Vesicle trafficking > post-Golgi trafficking > clathrin coated vesicle (CCV) machinery > AP-1 trans-Golgi network cargo adaptor complex > small subunit sigma (AP1S) (3):
GWHGASIY028714, GWHGASIY028716, GWHGASIY028720
